Glutathione metabolism in Lysobacter daejeonensis GH1-9

Class: Sulfur metabolism. Proteins placed by automatic annotation (unreviewed entries).

Member: gamma-glutamyltransferase (EC 2.3.2.2); glutathione gamma-glutamate hydrolase (EC 3.4.19.13). Genes: N800_05575 (A0A0A0EV84)
  an N-terminal (5-L-glutamyl)-[peptide] + an alpha-amino acid = 5-L-glutamyl amino acid + an N-terminal L-alpha-aminoacyl-[peptide] [RHEA:23904]
  an S-substituted glutathione + H2O = an S-substituted L-cysteinylglycine + L-glutamate [RHEA:59468]
  glutathione + H2O = L-cysteinylglycine + L-glutamate [RHEA:28807]
Member: glutathione gamma-glutamate hydrolase (EC 3.4.19.13); gamma-glutamyltransferase (EC 2.3.2.2). Genes: N800_10295 (A0A0A0EYH7)
  glutathione + H2O = L-cysteinylglycine + L-glutamate [RHEA:28807]
  an N-terminal (5-L-glutamyl)-[peptide] + an alpha-amino acid = 5-L-glutamyl amino acid + an N-terminal L-alpha-aminoacyl-[peptide] [RHEA:23904]
  an S-substituted glutathione + H2O = an S-substituted L-cysteinylglycine + L-glutamate [RHEA:59468]
